Clusters of the STRING functional association network
Organism: Rosa chinensis
Each line gives the genes, then the name.

A0A2P6PSQ9, A0A2P6PUF5, A0A2P6Q1Q5, A0A2P6Q744, A0A2P6RH99, A0A2P6RJM6 -> ADP-ribosylation factor GTPase-activating protein AGD14-like, and Longin domain
A0A2P6PBT2, A0A2P6PTF0, A0A2P6PTF9, A0A2P6QFG4, A0A2P6QJN8, A0A2P6RIC9, A0A2P6RIM1 -> Solute carrier family 17 member 9-like, and Mitochondrial phosphate ion transmembrane transport
A0A2P6P207, A0A2P6P3E5, A0A2P6P6R9, A0A2P6P9V1, A0A2P6P9W0, A0A2P6P9Z8, A0A2P6PBL5, A0A2P6PCM8, A0A2P6PCN2, A0A2P6PTB6, A0A2P6PV62, A0A2P6PWT4, A0A2P6PXT4, A0A2P6PZ39, A0A2P6PZW6, A0A2P6Q144, A0A2P6QAG7, A0A2P6QGH5, A0A2P6QGV6, A0A2P6QIM4, A0A2P6QK52, A0A2P6QR34, A0A2P6QSA5, A0A2P6QSN4, A0A2P6QTC4, A0A2P6QU53, A0A2P6QUX3, A0A2P6R1D9, A0A2P6R3X0, A0A2P6R9U4, A0A2P6RIR9, A0A2P6RIS4, A0A2P6RQ96, A0A2P6RUC0, A0A2P6RUH5, A0A2P6S0F7, A0A2P6S6X5, A0A2P6S6Z4, A0A2P6S739, A0A2P6SF74, A0A2P6SF81, A0A2P6SH54, A0A2P6SKF5, A0A2P6SLA2 -> Clathrin binding, and NECAP, PHear domain
A0A2P6P3E5, A0A2P6P6R9, A0A2P6P9W0, A0A2P6P9Z8, A0A2P6PBL5, A0A2P6PCM8, A0A2P6PCN2, A0A2P6PTB6, A0A2P6PV62, A0A2P6PWT4, A0A2P6PXT4, A0A2P6PZ39, A0A2P6PZW6, A0A2P6Q144, A0A2P6QAG7, A0A2P6QGH5, A0A2P6QGV6, A0A2P6QIM4, A0A2P6QK52, A0A2P6QR34, A0A2P6QSA5, A0A2P6QSN4, A0A2P6QTC4, A0A2P6QU53, A0A2P6QUX3, A0A2P6R1D9, A0A2P6R3X0, A0A2P6R9U4, A0A2P6RIS4, A0A2P6RQ96, A0A2P6RUC0, A0A2P6RUH5, A0A2P6S0F7, A0A2P6S6X5, A0A2P6S6Z4, A0A2P6S739, A0A2P6SH54, A0A2P6SKF5, A0A2P6SLA2 -> Clathrin coat, and AP180 N-terminal homology (ANTH) domain
A0A2P6P3E5, A0A2P6P6R9, A0A2P6P9W0, A0A2P6P9Z8, A0A2P6PBL5, A0A2P6PCM8, A0A2P6PCN2, A0A2P6PTB6, A0A2P6PV62, A0A2P6PXT4, A0A2P6PZ39, A0A2P6PZW6, A0A2P6Q144, A0A2P6QAG7, A0A2P6QGH5, A0A2P6QGV6, A0A2P6QIM4, A0A2P6QK52, A0A2P6QR34, A0A2P6QSA5, A0A2P6QSN4, A0A2P6QTC4, A0A2P6QU53, A0A2P6QUX3, A0A2P6R3X0, A0A2P6R9U4, A0A2P6RQ96, A0A2P6RUC0, A0A2P6RUH5, A0A2P6S6X5, A0A2P6S6Z4, A0A2P6S739, A0A2P6SKF5, A0A2P6SLA2 -> Clathrin coat, and AP180 N-terminal homology (ANTH) domain
A0A2P6P3E5, A0A2P6P6R9, A0A2P6P9W0, A0A2P6P9Z8, A0A2P6PBL5, A0A2P6PCM8, A0A2P6PCN2, A0A2P6PTB6, A0A2P6PV62, A0A2P6PZ39, A0A2P6PZW6, A0A2P6Q144, A0A2P6QAG7, A0A2P6QGH5, A0A2P6QGV6, A0A2P6QIM4, A0A2P6QK52, A0A2P6QR34, A0A2P6QSA5, A0A2P6QTC4, A0A2P6QUX3, A0A2P6R9U4, A0A2P6RUC0, A0A2P6RUH5, A0A2P6S6X5, A0A2P6S6Z4, A0A2P6S739, A0A2P6SKF5, A0A2P6SLA2 -> Clathrin vesicle coat, and EH domain
A0A2P6P3E5, A0A2P6P6R9, A0A2P6P9Z8, A0A2P6PBL5, A0A2P6PCM8, A0A2P6PCN2, A0A2P6PTB6, A0A2P6PV62, A0A2P6PZ39, A0A2P6PZW6, A0A2P6Q144, A0A2P6QAG7, A0A2P6QGH5, A0A2P6QGV6, A0A2P6QIM4, A0A2P6QK52, A0A2P6QR34, A0A2P6QSA5, A0A2P6QTC4, A0A2P6QUX3, A0A2P6R9U4, A0A2P6RUH5, A0A2P6SKF5, A0A2P6SLA2 -> Clathrin coat, and EH domain
A0A2P6P3E5, A0A2P6P6R9, A0A2P6P9Z8, A0A2P6PBL5, A0A2P6PCN2, A0A2P6PTB6, A0A2P6PV62, A0A2P6PZ39, A0A2P6PZW6, A0A2P6Q144, A0A2P6QGH5, A0A2P6QGV6, A0A2P6QK52, A0A2P6QSA5, A0A2P6QTC4, A0A2P6QUX3, A0A2P6RUH5, A0A2P6SLA2 -> LDL clearance, and EH domain
A0A2P6P3E5, A0A2P6P6R9, A0A2P6P9Z8, A0A2P6PBL5, A0A2P6PTB6, A0A2P6PV62, A0A2P6PZ39, A0A2P6PZW6, A0A2P6QGH5, A0A2P6QGV6, A0A2P6QSA5, A0A2P6QTC4 -> LDL clearance, and Eps15 homology domain
A0A2P6P9Z8, A0A2P6PZ39, A0A2P6PZW6, A0A2P6QGH5, A0A2P6QGV6 -> LDL clearance
A0A2P6P3E5, A0A2P6P6R9, A0A2P6PV62, A0A2P6QSA5, A0A2P6QTC4 -> Clathrin adaptor activity, and AP-1/2/4 complex subunit beta
A0A2P6P103, A0A2P6P109, A0A2P6P148, A0A2P6P4D9, A0A2P6P4E0, A0A2P6P5E5, A0A2P6P9N6, A0A2P6PAN2, A0A2P6PAU6, A0A2P6PB04, A0A2P6PDR5, A0A2P6PGR2, A0A2P6PKP9, A0A2P6PQ35, A0A2P6PQX2, A0A2P6PSM8, A0A2P6PVX2, A0A2P6PZ29, A0A2P6Q3L4, A0A2P6QCJ0, A0A2P6QCQ4, A0A2P6QD34, A0A2P6QEQ4, A0A2P6QHZ4, A0A2P6QJF4, A0A2P6QVF2, A0A2P6QWB7, A0A2P6QWD3, A0A2P6QWF6, A0A2P6QWF8, A0A2P6QXL8, A0A2P6QY46, A0A2P6QY98, A0A2P6QYA3, A0A2P6R059, A0A2P6R645, A0A2P6R657, A0A2P6REQ9, A0A2P6RG31, A0A2P6RN61, A0A2P6RV45, A0A2P6RX72, A0A2P6RZB7, A0A2P6RZU1, A0A2P6S212, A0A2P6S8W9, A0A2P6SB36, A0A2P6SB55, A0A2P6SB83, A0A2P6SK92, A0A2P6SNZ9, A0A2P6SPG4 -> Mixed, incl. Mitochondrial ribosome, and Ribosomal protein L24
A0A2P6P3S5, A0A2P6P4R9, A0A2P6P5Q2, A0A2P6P6L2, A0A2P6P8I1, A0A2P6PB68, A0A2P6PB69, A0A2P6PBG3, A0A2P6PBG8, A0A2P6PC19, A0A2P6PC20, A0A2P6PH12, A0A2P6PNV4, A0A2P6PTL3, A0A2P6PYK4, A0A2P6PYT7, A0A2P6QUJ0, A0A2P6QUS1, A0A2P6QUT9, A0A2P6QZB6, A0A2P6R166, A0A2P6R413, A0A2P6R7M2, A0A2P6RJZ0, A0A2P6RMC1, A0A2P6RME9, A0A2P6RT28, A0A2P6RWI4, A0A2P6SAK1, A0A2P6SH42, A0A2P6SKM1 -> AP-type membrane coat adaptor complex, and Nucleotide-diphospho-sugar transferase
A0A2P6P3S5, A0A2P6P4R9, A0A2P6P5Q2, A0A2P6P8I1, A0A2P6PBG3, A0A2P6PC19, A0A2P6PC20, A0A2P6PH12, A0A2P6PTL3, A0A2P6PYT7, A0A2P6QUJ0, A0A2P6QUS1, A0A2P6QUT9, A0A2P6R166, A0A2P6R413, A0A2P6R7M2, A0A2P6RJZ0, A0A2P6RMC1, A0A2P6RME9, A0A2P6RT28, A0A2P6RWI4, A0A2P6SAK1, A0A2P6SH42, A0A2P6SKM1 -> AP-type membrane coat adaptor complex, and RecQ mediated genome instability protein 1, N-terminal
A0A2P6P3S5, A0A2P6P5Q2, A0A2P6PBG3, A0A2P6PC20, A0A2P6PH12, A0A2P6PTL3, A0A2P6PYT7, A0A2P6QUJ0, A0A2P6R413, A0A2P6R7M2, A0A2P6RJZ0, A0A2P6RMC1, A0A2P6RME9, A0A2P6RT28, A0A2P6RWI4, A0A2P6SH42, A0A2P6SKM1 -> AP-type membrane coat adaptor complex
A0A2P6P3S5, A0A2P6R7M2, A0A2P6RMC1, A0A2P6RME9, A0A2P6RT28, A0A2P6RWI4, A0A2P6SH42, A0A2P6SKM1 -> AP-3 adaptor complex, and Glucosylceramidase activity
A0A2P6P103, A0A2P6P109, A0A2P6P148, A0A2P6P4D9, A0A2P6P4E0, A0A2P6P5E5, A0A2P6P9N6, A0A2P6PAN2, A0A2P6PAU6, A0A2P6PB04, A0A2P6PDR5, A0A2P6PGR2, A0A2P6PQ35, A0A2P6PQX2, A0A2P6PSM8, A0A2P6PVX2, A0A2P6PZ29, A0A2P6Q3L4, A0A2P6QCJ0, A0A2P6QCQ4, A0A2P6QD34, A0A2P6QEQ4, A0A2P6QHZ4, A0A2P6QJF4, A0A2P6QVF2, A0A2P6QWB7, A0A2P6QWD3, A0A2P6QXL8, A0A2P6QY98, A0A2P6QYA3, A0A2P6R059, A0A2P6R645, A0A2P6R657, A0A2P6REQ9, A0A2P6RG31, A0A2P6RN61, A0A2P6RV45, A0A2P6RX72, A0A2P6RZU1, A0A2P6S212, A0A2P6S8W9, A0A2P6SB36, A0A2P6SB55, A0A2P6SB83, A0A2P6SK92, A0A2P6SNZ9, A0A2P6SPG4 -> Mixed, incl. Mitochondrial ribosome, and Ribosomal protein L24
A0A2P6P5Q2, A0A2P6PBG3, A0A2P6PTL3, A0A2P6PYT7, A0A2P6R413 -> AP-1 adaptor complex, and AP-4 adaptor complex
A0A2P6P103, A0A2P6P109, A0A2P6P148, A0A2P6P4D9, A0A2P6P4E0, A0A2P6P5E5, A0A2P6P9N6, A0A2P6PAN2, A0A2P6PB04, A0A2P6PDR5, A0A2P6PQ35, A0A2P6PQX2, A0A2P6PSM8, A0A2P6PVX2, A0A2P6PZ29, A0A2P6Q3L4, A0A2P6QCJ0, A0A2P6QCQ4, A0A2P6QD34, A0A2P6QEQ4, A0A2P6QHZ4, A0A2P6QJF4, A0A2P6QVF2, A0A2P6QWB7, A0A2P6QWD3, A0A2P6QXL8, A0A2P6R059, A0A2P6R645, A0A2P6R657, A0A2P6REQ9, A0A2P6RG31, A0A2P6RN61, A0A2P6RV45, A0A2P6RX72, A0A2P6RZU1, A0A2P6S212, A0A2P6S8W9, A0A2P6SB36, A0A2P6SB55, A0A2P6SK92, A0A2P6SNZ9, A0A2P6SPG4 -> Mixed, incl. Mitochondrial ribosome, and Ribosomal protein L17
A0A2P6P2I1, A0A2P6PU82, A0A2P6PUA5, A0A2P6PWU4, A0A2P6PZ76, A0A2P6PZB7, A0A2P6Q2W4, A0A2P6Q571, A0A2P6QEC0, A0A2P6QKG0, A0A2P6QKN3, A0A2P6QSN6, A0A2P6QVY0, A0A2P6QZZ2, A0A2P6R4P8, A0A2P6R742, A0A2P6RC75, A0A2P6RK98, A0A2P6RLQ7, A0A2P6RLU6, A0A2P6RP53, A0A2P6RPE4, A0A2P6RXT1, A0A2P6S038, A0A2P6S041, A0A2P6S043, A0A2P6S045, A0A2P6S057, A0A2P6S083, A0A2P6S0B1, A0A2P6S3K0, A0A2P6S6F3, A0A2P6SJ76, A0A2P6SLH9, A0A2P6SPB1 -> Xyloglucan endotransglucosylase/hydrolase, and Retromer complex
A0A2P6P2I1, A0A2P6PU82, A0A2P6PUA5, A0A2P6PZ76, A0A2P6PZB7, A0A2P6Q2W4, A0A2P6Q571, A0A2P6QEC0, A0A2P6QKG0, A0A2P6QKN3, A0A2P6QSN6, A0A2P6QZZ2, A0A2P6R4P8, A0A2P6RC75, A0A2P6RLQ7, A0A2P6RLU6, A0A2P6RP53, A0A2P6S038, A0A2P6S041, A0A2P6S043, A0A2P6S0B1, A0A2P6S3K0, A0A2P6SJ76, A0A2P6SLH9, A0A2P6SPB1 -> Retromer complex, and Glycosyl hydrolases family 16
A0A2P6P2I1, A0A2P6PU82, A0A2P6PUA5, A0A2P6PZ76, A0A2P6PZB7, A0A2P6Q2W4, A0A2P6QEC0, A0A2P6QKG0, A0A2P6QSN6, A0A2P6QZZ2, A0A2P6R4P8, A0A2P6RC75, A0A2P6RLQ7, A0A2P6RLU6, A0A2P6S038, A0A2P6S041, A0A2P6S043, A0A2P6S0B1, A0A2P6SLH9, A0A2P6SPB1 -> Retromer complex, and Glycosyl hydrolases family 16
A0A2P6P2I1, A0A2P6PU82, A0A2P6PZ76, A0A2P6PZB7, A0A2P6Q2W4, A0A2P6QEC0, A0A2P6QKG0, A0A2P6QSN6, A0A2P6QZZ2, A0A2P6R4P8, A0A2P6RC75, A0A2P6RLQ7, A0A2P6RLU6, A0A2P6SLH9, A0A2P6SPB1 -> Retromer complex, and Xyloglucan endotransglucosylase/hydrolase
A0A2P6P2I1, A0A2P6PZ76, A0A2P6PZB7, A0A2P6QKG0, A0A2P6QSN6, A0A2P6R4P8, A0A2P6RC75, A0A2P6RLQ7, A0A2P6SLH9, A0A2P6SPB1 -> Retromer complex
A0A2P6P2I1, A0A2P6PZ76, A0A2P6QSN6, A0A2P6RLQ7, A0A2P6SPB1 -> Vacuolar protein sorting-associated protein 35, and Calcineurin-like phosphoesterase superfamily domain
A0A2P6P103, A0A2P6P109, A0A2P6P148, A0A2P6P4D9, A0A2P6P5E5, A0A2P6P9N6, A0A2P6PAN2, A0A2P6PB04, A0A2P6PDR5, A0A2P6PQ35, A0A2P6PQX2, A0A2P6PSM8, A0A2P6PZ29, A0A2P6Q3L4, A0A2P6QCJ0, A0A2P6QCQ4, A0A2P6QD34, A0A2P6QEQ4, A0A2P6QHZ4, A0A2P6QJF4, A0A2P6QVF2, A0A2P6QWD3, A0A2P6R059, A0A2P6RV45, A0A2P6RX72, A0A2P6S8W9, A0A2P6SNZ9 -> Mixed, incl. Mitochondrial ribosome, and 30S ribosomal protein
A0A2P6PWU4, A0A2P6RK98, A0A2P6RXT1, A0A2P6S045, A0A2P6S083 -> Beta-glucanase, and Hormone catabolic process
A0A2P6P4N9, A0A2P6PHR9, A0A2P6QMV7, A0A2P6R4N1, A0A2P6R6X5, A0A2P6R709, A0A2P6S7E0, A0A2P6SCJ3, A0A2P6SEA8, A0A2P6SEC0, A0A2P6SED0 -> Mixed, incl. Dynamin central region, and LysM and putative peptidoglycan-binding domain-containing protein 1-4
A0A2P6P4N9, A0A2P6PHR9, A0A2P6SCJ3, A0A2P6SEC0, A0A2P6SED0 -> Dynamin central region, and Dynamin GTPase effector domain
A0A2P6P103, A0A2P6P109, A0A2P6P148, A0A2P6P4D9, A0A2P6P5E5, A0A2P6P9N6, A0A2P6PAN2, A0A2P6PB04, A0A2P6PDR5, A0A2P6PQ35, A0A2P6PQX2, A0A2P6PSM8, A0A2P6PZ29, A0A2P6Q3L4, A0A2P6QCJ0, A0A2P6QD34, A0A2P6QEQ4, A0A2P6QHZ4, A0A2P6QVF2, A0A2P6R059, A0A2P6RV45, A0A2P6SNZ9 -> Mixed, incl. Mitochondrial ribosome, and 30S ribosomal protein
A0A2P6P9R6, A0A2P6PIG9, A0A2P6PL83, A0A2P6PSG2, A0A2P6PT86, A0A2P6PTA6, A0A2P6Q2X1, A0A2P6Q7D2, A0A2P6QCY0, A0A2P6QHR8, A0A2P6QV38, A0A2P6QXH8, A0A2P6R3Q9, A0A2P6R4B3, A0A2P6R7R1, A0A2P6RC67, A0A2P6RFB0, A0A2P6RP49, A0A2P6RWG2, A0A2P6RWZ3, A0A2P6S3H8, A0A2P6S428, A0A2P6S5L4 -> Mixed, incl. Regulation of ARF protein signal transduction, and ADP-ribosylation factor 1-5
A0A2P6PSG2, A0A2P6QCY0, A0A2P6QHR8, A0A2P6QV38, A0A2P6QXH8, A0A2P6R4B3, A0A2P6R7R1, A0A2P6RFB0, A0A2P6RWG2, A0A2P6S3H8, A0A2P6S5L4 -> Mixed, incl. ADP-ribosylation factor 1-5, and Pirin
A0A2P6QHR8, A0A2P6R4B3, A0A2P6R7R1, A0A2P6RFB0, A0A2P6RWG2, A0A2P6S3H8 -> Mixed, incl. ADP-ribosylation factor 1-5, and Cell morphogenesis C-terminal
A0A2P6P103, A0A2P6P109, A0A2P6P148, A0A2P6P4D9, A0A2P6P9N6, A0A2P6PAN2, A0A2P6PQ35, A0A2P6PQX2, A0A2P6PSM8, A0A2P6PZ29, A0A2P6Q3L4, A0A2P6QCJ0, A0A2P6QD34, A0A2P6QEQ4, A0A2P6QHZ4, A0A2P6R059, A0A2P6SNZ9 -> Mixed, incl. Mitochondrial ribosome, and 30S ribosomal protein
A0A2P6P103, A0A2P6P109, A0A2P6P148, A0A2P6P9N6, A0A2P6PAN2, A0A2P6PQ35, A0A2P6QCJ0, A0A2P6QD34, A0A2P6QHZ4, A0A2P6R059 -> Mixed, incl. 30S ribosomal protein, and Ribosomal protein L16
A0A2P6P9R6, A0A2P6PL83, A0A2P6Q2X1, A0A2P6RP49, A0A2P6S428 -> ADP-ribosylation factor-like protein 8A/8B, and Viral genome replication
A0A2P6P103, A0A2P6P109, A0A2P6PAN2, A0A2P6QCJ0, A0A2P6QD34 -> Mixed, incl. Ribosomal protein L16, and Ribosomal protein S7p/S5e
A0A2P6PB27, A0A2P6PQQ4, A0A2P6PY54, A0A2P6QL65, A0A2P6QL71, A0A2P6RHH4 -> Potassium channel tetramerisation-type BTB domain, and Peroxisome fission
A0A2P6P672, A0A2P6PHS2, A0A2P6PHT9, A0A2P6QAP6, A0A2P6QL92, A0A2P6QLA6 -> Dynamin, GTPase region, conserved site, and Metalloendopeptidase activity
A0A2P6P1P2, A0A2P6P1W8, A0A2P6P2I9, A0A2P6P707, A0A2P6PCH1, A0A2P6PFZ8, A0A2P6PH58, A0A2P6PHD3, A0A2P6PJY2, A0A2P6PSQ7, A0A2P6PZ64, A0A2P6PZ66, A0A2P6PZ73, A0A2P6Q6H9, A0A2P6QBI4, A0A2P6QJF3, A0A2P6QSQ6, A0A2P6R5Q1, A0A2P6R650, A0A2P6R6H0, A0A2P6R8G1, A0A2P6R9D9, A0A2P6RAE1, A0A2P6RB22, A0A2P6RC89, A0A2P6RH80, A0A2P6RHC6, A0A2P6RNU7, A0A2P6RPI7, A0A2P6RQ33, A0A2P6RQ48, A0A2P6RRV4, A0A2P6RYW3, A0A2P6S0P4, A0A2P6S4N5, A0A2P6S5F8, A0A2P6SAH1, A0A2P6SEL9, A0A2P6SID0, A0A2P6SKV9, A0A2P6SN61, A0A2P6SPM1 -> Structural constituent of cytoskeleton, and Microtubule plus-end binding
